Valine, leucine and isoleucine biosynthesis in [Eubacterium] rectale (metagenomic species pangenome msp_0068)
Subsystem of Gut microbiome atlas model msp_0068, a genome-scale metabolic model of [Eubacterium] rectale (metagenomic species pangenome msp_0068). It holds 13 reactions.
The model file names no subsystems; reactions are grouped by the subsystem or pathway that their identifiers have in BiGG, VMH, KEGG or MetaCyc, so a group may be only a fragment of its pathway.

1. rxn00735, EC 1.1.1.85
   NADH + CO2 + 2-Oxobutyrate ⇌ NAD + D-erythro-3-Methylmalate  (cytosol)

2. rxn02751
   H2O + Citraconate ⇌ D-erythro-3-Methylmalate  (cytosol)

3. L-Valine:pyruvate aminotransferase (rxn00904), EC 2.6.1.66
   Pyruvate + L-Valine ⇌ L-Alanine + 3-Methyl-2-oxobutanoate  (cytosol)

4. 3-Carboxy-3-hydroxy-4-methylpentanoate 3-methyl-2-oxobutanoate-lyase (rxn00902), EC 2.3.3.13, 4.1.3.12
   H2O + Acetyl-CoA + 3-Methyl-2-oxobutanoate → CoA + H+ + 2-Isopropylmalate  (cytosol)

5. 2-Isopropylmalate hydro-lyase (rxn02789), EC 4.2.1.33
   2-Isopropylmalate ⇌ H2O + 2-Isopropylmaleate  (cytosol)

6. 3-Isopropylmalate hydro-lyase (rxn02811), EC 4.2.1.33
   3-Isopropylmalate ⇌ H2O + 2-Isopropylmaleate  (cytosol)

7. (R)-2-Methylmalate hydro-lyase (rxn02749), EC 4.2.1.35
   D-Citramalate ⇌ H2O + Citraconate  (cytosol)

8. 3-Isopropylmalate:NAD+ oxidoreductase (rxn03062), EC 1.1.1.85
   NAD + 3-Isopropylmalate ⇌ NADH + H+ + 2-isopropyl-3-oxosuccinate  (cytosol)

9. (R)-2,3-Dihydroxy-3-methylbutanoate:NADP+ oxidoreductase (rxn03068), EC 1.1.1.86
   NADPH + H+ + 2-Oxo-3-hydroxyisovalerate → NADP + 2,3-Dihydroxy-isovalerate  (cytosol)

10. 2-aceto-2-hydroxybutanoate synthase (rxn08043), EC 4.1.3.18
   Pyruvate + H+ + 2-Oxobutyrate → CO2 + 2-Aceto-2-hydroxybutanoate  (cytosol)

11. (S)-2-Aceto-2-hydroxybutanoate:NADP+ oxidoreductase (isomerizing) (rxn03436), EC 1.1.1.86, 5.4.99.3
   2-Aceto-2-hydroxybutanoate ⇌ (R)-3-Hydroxy-3-methyl-2-oxopentanoate  (cytosol)

12. (R)-2,3-Dihydroxy-3-methylpentanoate:NADP+ oxidoreductase (rxn03435), EC 1.1.1.86
   NADPH + H+ + (R)-3-Hydroxy-3-methyl-2-oxopentanoate → NADP + 2,3-Dihydroxy-3-methylvalerate  (cytosol)

13. (R)-2,3-Dihydroxy-3-methylpentanoate hydro-lyase (rxn03437), EC 4.2.1.9
   2,3-Dihydroxy-3-methylvalerate → H2O + 3MOP  (cytosol)